LPS lipid A biosynthesis in Carboxydothermus pertinax

Class: Bacterial outer membrane biogenesis. Proteins placed by automatic annotation (unreviewed entries).

Member: glucosamine-1-phosphate N-acetyltransferase (EC 2.3.1.157); UDP-N-acetylglucosamine diphosphorylase (EC 2.7.7.23). Genes: glmU (cpu_13080, A0A1L8CV47)
  alpha-D-glucosamine 1-phosphate + acetyl-CoA = N-acetyl-alpha-D-glucosamine 1-phosphate + CoA + H(+) [RHEA:13725]
  N-acetyl-alpha-D-glucosamine 1-phosphate + UTP + H(+) = UDP-N-acetyl-alpha-D-glucosamine + diphosphate [RHEA:13509]
